Formaldehyde assimilation via RuMP pathway in Oceanobacillus piezotolerans

Class: One-carbon metabolism. Proteins placed by automatic annotation (unreviewed entries).

Sub-pathway: D-fructose 6-phosphate from D-ribulose 5-phosphate and formaldehyde
Step 1 of 2: 3-hexulose-6-phosphate synthase (EC 4.1.2.43). Genes: hxlA (D8M04_04345, A0A498DAW5)
  D-ribulose 5-phosphate + formaldehyde = D-arabino-hex-3-ulose 6-phosphate [RHEA:25201]
